Beta-alanine biosynthesis in Chlamydomonas schloesseri

Class: Amino-acid biosynthesis. Proteins placed by automatic annotation (unreviewed entries).

Other members. Genes: HYH02_010693 (A0A835W371)
